Pathway: Sulfur relay system - Gloeomargaritales cyanobacterium VI4D9
KEGG pathway gcy04122
Organism: Gloeomargaritales cyanobacterium VI4D9 (Prokaryotes > Bacteria > Cyanobacteriota > unclassified Gloeomargaritales)
The steps and any description are KEGG's general ones. This genome's genes are matched to them by orthology.
Only part of this genome's gene assignments is listed here.
Class: Genetic Information Processing > Folding, sorting and degradation

Ubiquitin and ubiquitin-like proteins (Ubls) are signalling messengers that control many cellular functions, such as cell proliferation, apoptosis, and DNA repair. It is suggested that Ub-protein modification evolved from prokaryotic sulfurtransfer systems. Molybdenum cofactor (Moco) and thiamin are sulfur-containing cofactors whose biosynthesis includes a key sulfur transfer step that uses unique sulfur carrier proteins, MoaD and ThiS. Ubiquitin, MoaD, and ThiS are all structurally related proteins whose C-termini are activated through adenylation by homologous E1-like enzymes. s2T biosynthesis may share similar chemistry with Moco and thiamin synthesis. In Saccharomyces cerevisiae, Urm1 and Uba4 function as part of a ubl protein conjugation system, though they have sequence homology to bacterial sulfur-transfer enzymes and the ability to function in sulfur transfer.

Interactions and regulation (reference wiring, genes placed by orthology):
* Key: -> activation, -| inhibition, => induced expression, =| repressed expression, --- binding, -+- dissociation, ..> indirect effect, -/- lost interaction, ... state change.
* nifS/LQF76_00005 [iscS]/LQF76_00350 [iscS] -> LQF76_10020 [TST]
* nifS/LQF76_00005 [iscS]/LQF76_00350 [iscS] -> moeB

Genes:
* mnmA (LQF76_06875): tRNA 2-thiouridine(34) synthase MnmA [K00566; EC 2.8.1.13]
* LQF76_10020: sulfurtransferase [K01011; EC 2.8.1.1, 2.8.1.2]
* thiS (LQF76_01110): sulfur carrier protein [K03154]
* LQF76_08710: molybdenum cofactor biosynthesis protein MoaE [K03635; EC 2.8.1.12]
* moaC (LQF76_08700): cyclic pyranopterin monophosphate synthase MoaC [K03637; EC 4.6.1.17]
* moaA (LQF76_08695): GTP 3',8-cyclase MoaA [K03639; EC 4.1.99.22]
* LQF76_00005: cysteine desulfurase family protein [K04487; EC 2.8.1.7]
* LQF76_00350: cysteine desulfurase family protein [K04487; EC 2.8.1.7]
* nifS (LQF76_06425): cysteine desulfurase NifS [K04487; EC 2.8.1.7]
* moeB (LQF76_09985): molybdopterin-synthase adenylyltransferase MoeB [K21147; EC 2.7.7.80, 2.7.7.-, 2.8.1.11, 2.8.1.-]
